A KEGG organism pathway
Organism: Methylobacterium nodulans (Prokaryotes > Bacteria > Alphaproteobacteria > Methylobacterium)
Derived from the reference map by orthology, which does not show that the pathway is active here.

## Reaction sequence 1
Step 1: D-Galactonate => 2-Dehydro-3-deoxy-D-galactonate. D-Galactonate <=> 2-Dehydro-3-deoxy-D-galactonate + H2O (R03033, EC 4.2.1.6). Catalysed by galactonate dehydratase: Mnod_7855, Mnod_8006.
Step 2: 2-Dehydro-3-deoxy-D-galactonate => 2-Dehydro-3-deoxy-6-phospho-D-galactonate. ATP + 2-Dehydro-3-deoxy-D-galactonate <=> ADP + 2-Dehydro-3-deoxy-6-phospho-D-galactonate (R03387, EC 2.7.1.58). Catalysed by 2-dehydro-3-deoxygalactonokinase: Mnod_4804.
Step 3: 2-Dehydro-3-deoxy-6-phospho-D-galactonate => D-Glyceraldehyde 3-phosphate. 2-Dehydro-3-deoxy-6-phospho-D-galactonate <=> Pyruvate + D-Glyceraldehyde 3-phosphate (R01064, EC 4.1.2.21). Catalysed by 2-dehydro-3-deoxyphosphogalactonate aldolase: Mnod_4805.
Step 4: D-Glyceraldehyde 3-phosphate => 3-Phospho-D-glyceroyl phosphate. D-Glyceraldehyde 3-phosphate + Orthophosphate + NAD+ <=> 3-Phospho-D-glyceroyl phosphate + NADH + H+ (R01061, EC 1.2.1.12). Catalysed by glyceraldehyde 3-phosphate dehydrogenase (phosphorylating): Mnod_7286.
Step 5: 3-Phospho-D-glyceroyl phosphate => 3-Phospho-D-glycerate. ATP + 3-Phospho-D-glycerate <=> ADP + 3-Phospho-D-glyceroyl phosphate (R01512, EC 2.7.2.3). Catalysed by phosphoglycerate kinase: Mnod_7284.

## Further reactions
- UDP-alpha-D-galactose <=> UDP-glucose. UDP-glucose <=> UDP-alpha-D-galactose (R00291, EC 5.1.3.2). Catalysed by UDP-glucose 4-epimerase: Mnod_1175, Mnod_5600, Mnod_8560.
- alpha-D-Glucose <=> alpha-D-Glucose 6-phosphate. ATP + alpha-D-Glucose <=> ADP + alpha-D-Glucose 6-phosphate (R01786, EC 2.7.1.2). Catalysed by glucokinase: Mnod_5260.
- Sucrose => D-Glucose + D-Fructose. Sucrose + H2O <=> D-Fructose + D-Glucose (R00801, EC 3.2.1.20). Catalysed by alpha-glucosidase: Mnod_5268, Mnod_7974.
- D-Glucose 1-phosphate <=> UDP-glucose. UTP + D-Glucose 1-phosphate <=> Diphosphate + UDP-glucose (R00289, EC 2.7.7.9). Catalysed by UTP--glucose-1-phosphate uridylyltransferase: Mnod_1176.
- D-Glucose 1-phosphate <=> alpha-D-Glucose 6-phosphate (R00959, EC 5.4.2.2). Catalysed by phosphoglucomutase: Mnod_2089; phosphomannomutase / phosphoglucomutase: Mnod_1184.

This pathway is Galactose metabolism - Methylobacterium nodulans.
KEGG pathway mno00052
Class: Metabolism > Carbohydrate metabolism

## Modules complete in this genome
- Galactonate degradation, De Ley-Doudoroff pathway, galactonate => glycerate-3P (M00552)
